Organism: Mycolicibacterium moriokaense. Proteins placed by automatic annotation (unreviewed entries).

Sub-pathway: 2-hydroxy-3-oxobutyl phosphate from D-ribulose 5-phosphate
Step 1 of 1: 3,4-dihydroxy-2-butanone-4-phosphate synthase (EC 4.1.99.12); GTP cyclohydrolase II (EC 3.5.4.25). Genes: C8E89_12264 (A0A318H9U3), ribBA (C8E89_105171, A0A318HIF3)
  D-ribulose 5-phosphate = (2S)-2-hydroxy-3-oxobutyl phosphate + formate + H(+) [RHEA:18457]
  GTP + 4 H2O = 2,5-diamino-6-hydroxy-4-(5-phosphoribosylamino)-pyrimidine + formate + 2 phosphate + 3 H(+) [RHEA:23704]

Sub-pathway: 5-amino-6-(D-ribitylamino)uracil from GTP
Step 2 of 4: diaminohydroxyphosphoribosylaminopyrimidine deaminase (EC 3.5.4.26); 5-amino-6-(5-phosphoribosylamino)uracil reductase (EC 1.1.1.193). Genes: C8E89_105161 (A0A318HIE4)
  2,5-diamino-6-hydroxy-4-(5-phosphoribosylamino)-pyrimidine + H2O + H(+) = 5-amino-6-(5-phospho-D-ribosylamino)uracil + NH4(+) [RHEA:21868]
  5-amino-6-(5-phospho-D-ribitylamino)uracil + NADP(+) = 5-amino-6-(5-phospho-D-ribosylamino)uracil + NADPH + H(+) [RHEA:17845]

Sub-pathway: riboflavin from 2-hydroxy-3-oxobutyl phosphate and 5-amino-6-(D-ribitylamino)uracil
Step 1 of 2: 6,7-dimethyl-8-ribityllumazine synthase (EC 2.5.1.78). Genes: ribH (C8E89_105172, A0A318HI13)
  (2S)-2-hydroxy-3-oxobutyl phosphate + 5-amino-6-(D-ribitylamino)uracil = 6,7-dimethyl-8-(1-D-ribityl)lumazine + phosphate + 2 H2O + H(+) [RHEA:26152]

Pathway: riboflavin biosynthesis (cofactor biosynthesis) in Mycolicibacterium moriokaense.
